Lysine metabolism in Bartonella henselae str Houston 1
Subsystem of EMBL GEMs Bartonella henselae str Houston 1, a genome-scale metabolic model of Bartonella henselae str Houston 1. It holds 11 reactions and 2 genes.
The model file names no subsystems; reactions are grouped by the subsystem or pathway that their identifiers have in BiGG, VMH, KEGG or MetaCyc, so a group may be only a fragment of its pathway.

1. 2 aminoadipate transaminase, EC 2.6.1.39
   L-Glutamate + 2 Oxoadipate ⇌ 2-Oxoglutarate + L 2 Aminoadipate  (cytosol)

2. D Lysine2 oxoglutarate aminotransferase
   2-Oxoglutarate + D-Lysine ⇌ D-Glutamate + 6-Amino-2-oxohexanoate  (cytosol)

3. PPD2CSPp spontaneous cyclization reaction
   6-Amino-2-oxohexanoate ⇌ H2O + Delta1-Piperideine-2-carboxylate  (cytosol)

4. L PipecolateNADP 2 oxidoreductase, EC 1.5.1.21
   H+ + NADPH + Delta1-Piperideine-2-carboxylate → NADP+ + L-Pipecolate  (cytosol)

5. L Pipecolateoxygen 1 6 oxidoreductase, EC 1.5.3.7
   O2 + L-Pipecolate → H+ + Hydrogen peroxide + 2,3,4,5-Tetrahydropyridine-2-carboxylate  (cytosol)

6. AAPSAS, EC 1.2.1.31, 1.4.1.18
   H+ + H2O + 2,3,4,5-Tetrahydropyridine-2-carboxylate ⇌ L 2 Aminoadipate 6 semialdehyde  (cytosol)

7. L-aminoadipate-semialdehyde dehydrogenase (NADH), EC 1.2.1.31
   H2O + NAD+ + L 2 Aminoadipate 6 semialdehyde → 2 H+ + NADH + L 2 Aminoadipate  (cytosol)

8. Lysine racemase, EC 5.1.1.9
   L-Lysine ⇌ D-Lysine  (cytosol)

9. 2 Oxoadipatelipoamde 2 oxidoreductase decarboxylating and acceptor succinylating, EC 1.2.4.2
   H+ + 2 Oxoadipate + Lipoamide → CO2 + S-Glutaryldihydrolipoamide  (cytosol)
   Genes: odhB [WP_011181413_1]

10. Glutaryl CoAdihydrolipoamide S succinyltransferase, EC 2.3.1.61
   CoA + S-Glutaryldihydrolipoamide → Dihydrolipoamide + Glutaryl-CoA  (cytosol)
   Genes: K8O99_RS07415 [WP_011181414_1]

11. Glutaryl-CoA dehydrogenase (citosol), EC 1.3.99.7
   FAD + H+ + Glutaryl-CoA → Crotonoyl-CoA + CO2 + FADH2  (cytosol)

Genes: K8O99_RS07415, odhB